UDP-N-acetyl-alpha-D-glucosamine biosynthesis in Giardia muris

Class: Nucleotide-sugar biosynthesis. Proteins placed by automatic annotation (unreviewed entries).

Sub-pathway: N-acetyl-alpha-D-glucosamine 1-phosphate from alpha-D-glucosamine 6-phosphate (route I)
Step 1 of 2: glucosamine-phosphate N-acetyltransferase (EC 2.3.1.4). Genes: GMRT_12407 (A0A4Z1SNC2), GMRT_23234 (A0A4Z1SPQ4)
  D-glucosamine 6-phosphate + acetyl-CoA = N-acetyl-D-glucosamine 6-phosphate + CoA + H(+) [RHEA:10292]
